# Phytohormone action > auxin > biosynthesis > indole-3-pyruvic acid (IPyA) pathway

Organism: Carica papaya
Source: MapMan bin assignment (PLAZA 5.0)

Phytohormone action > auxin > biosynthesis > indole-3-pyruvic acid (IPyA) pathway > tryptophan aminotransferase (2):
- Cpa.g.sc35.70
- Cpa.g.sc69.95

Phytohormone action > auxin > biosynthesis > indole-3-pyruvic acid (IPyA) pathway > flavin-dependent monooxygenase (YUCCA) (7):
- Cpa.g.c30554
- Cpa.g.sc26.77
- Cpa.g.sc59.54
- Cpa.g.sc78.87
- Cpa.g.sc87.71
- Cpa.g.sc9.164
- Cpa.g.sc91.28

Identifier: 11.2.1.1
Parent bin: Phytohormone action > auxin > biosynthesis
Child terms with annotated genes: Phytohormone action > auxin > biosynthesis > indole-3-pyruvic acid (IPyA) pathway > tryptophan aminotransferase (2); Phytohormone action > auxin > biosynthesis > indole-3-pyruvic acid (IPyA) pathway > flavin-dependent monooxygenase (YUCCA) (7)
